MapMan bin: Nutrient uptake > metal homeostasis > iron
Species: Pisum sativum
Database: MapMan bin assignment (PLAZA 5.0)
Identifier: 25.4.2
Parent bin: Nutrient uptake > metal homeostasis
Child terms with annotated genes: Nutrient uptake > metal homeostasis > iron > regulation (29); Nutrient uptake > metal homeostasis > iron > chelation-based strategy uptake (14); Nutrient uptake > metal homeostasis > iron > iron storage (8); Nutrient uptake > metal homeostasis > iron > long-distance iron transport (9)

Nutrient uptake > metal homeostasis > iron > regulation (29):
Psat0s4073g0040 Psat0s469g0040 Psat0s843g0040 Psat0s843g0080 Psat1g036240 Psat1g212320 Psat2g172960 Psat2g173000 Psat3g076480 Psat3g076560 Psat3g076680 Psat3g104640 Psat4g051040 Psat4g079520 Psat4g079600 Psat4g079640 Psat4g079680 Psat4g079760 Psat4g221920 Psat4g222040 Psat5g249760 Psat5g266480 Psat6g049440 Psat6g137520 Psat7g010880
Psat7g104240 Psat7g122200 Psat7g178360 Psat7g258400

Nutrient uptake > metal homeostasis > iron > chelation-based strategy uptake (14):
Psat0s1183g0200, Psat0ss9065g0040, Psat0ss9065g0240, Psat1g010760, Psat1g012840, Psat1g121160, Psat1g122720, Psat3g012720, Psat3g162840, Psat5g074240, Psat5g144520, Psat6g036560, Psat6g036600, Psat6g053280

Nutrient uptake > metal homeostasis > iron > iron storage (8):
- Psat2g030160
- Psat2g030280
- Psat3g112360
- Psat3g124720
- Psat5g171400
- Psat6g219200
- Psat7g007520
- Psat7g247120

Nutrient uptake > metal homeostasis > iron > long-distance iron transport (9):
- Psat1g012080
- Psat5g012640
- Psat6g234600
- Psat5g207560
- Psat7g249920
- Psat6g177600
- Psat4g191600
- Psat5g285760
- Psat3g175880
